One subsystem of EMBL GEMs Chitinophaga pinensis DSM 2588, a genome-scale metabolic model of Chitinophaga pinensis DSM 2588: 19 reactions and 16 genes.
The model file names no subsystems; reactions are grouped by the subsystem or pathway that their identifiers have in BiGG, VMH, KEGG or MetaCyc, so a group may be only a fragment of its pathway.

reaction | equation | compartment | EC | gene rule | PMID
Homoserine O trans acetylase | Acetyl-CoA + L-Homoserine ⇌ CoA + O Acetyl L homoserine | cytosol | 2.3.1.31 | WP_012791365.1 | -
O acetylhomoserine  thiol  lyase | Hydrogen sulfide + O Acetyl L homoserine → Acetate + H+ + L-Homocysteine | cytosol | 2.5.1.49 | WP_012788168.1 | -
Adenosylhomocysteinase | S-Adenosyl-L-homocysteine + H2O ⇌ Adenosine + L-Homocysteine | cytosol | 3.3.1.1 | WP_012789710.1 | -
Cystathionine beta synthase | L-Homocysteine + L-Serine → L-Cystathionine + H2O | cytosol | 4.2.1.22 | WP_012791302.1 | -
Cystathionine g lyase | L-Cystathionine + H2O → 2-Oxobutanoate + L-Cysteine + Ammonium | cytosol | 4.4.1.1 | WP_012788168.1 | -
Metb1 | L-Cysteine + O Acetyl L homoserine → Acetate + L-Cystathionine + H+ | cytosol | 2.5.1.48 | WP_012788168.1 | -
O-succinylhomoserine lyase (L-cysteine) | L-Cysteine + O-Succinyl-L-homoserine → L-Cystathionine + H+ + Succinate | cytosol | 2.5.1.48 | WP_012788168.1 or (WP_012788168.1 and WP_012791367.1) | -
Methionine synthase | 5-Methyltetrahydrofolate + L-Homocysteine → H+ + L-Methionine + 5,6,7,8-Tetrahydrofolate | cytosol | 2.1.1.13 | WP_012788565.1 or WP_012794049.1 | -
Methionine adenosyltransferase | ATP + H2O + L-Methionine → S-Adenosyl-L-methionine + Phosphate + Diphosphate | cytosol | 2.5.1.6 | WP_012791326.1 | -
Cytosine 5 methyltransferase | S-Adenosyl-L-methionine + Cytosine ⇌ S-Adenosyl-L-homocysteine + H+ + 5-Methylcytosine | cytosol | 2.1.1.37 | - | -
Methionine g lyase | H2O + L-Methionine → 2-Oxobutanoate + Ammonium + Methanethiol | cytosol | 4.4.1.11 | WP_012791367.1 | -
Methionine oxidation (spontaneous) | Hydrogen peroxide + L-Methionine → H2O + L-Methionine Sulfoxide | cytosol | - | none (spontaneous) | -
L-methionine-S-oxide reductase | L-Methionine Sulfoxide + Reduced thioredoxin → H2O + L-Methionine + Oxidized thioredoxin | cytosol | 1.8.4.14 | WP_012787780.1 or WP_012790434.1 or WP_012793627.1 or (WP_012792315.1 and WP_012793627.1) or (WP_012793558.1 and WP_012793627.1) | -
Methionine oxidation 2 (spontaneous) | Hydrogen peroxide + L-Methionine → H2O + L-methionine-R-sulfoxide | cytosol | - | none (spontaneous) | -
L-methionine-R-sulfoxide reductase | L-methionine-R-sulfoxide + Reduced thioredoxin → H2O + L-Methionine + Oxidized thioredoxin | cytosol | 1.8.4.14 | WP_012793627.1 or WP_012794682.1 or (WP_012788496.1 and WP_012792315.1) or (WP_012788496.1 and WP_012793558.1) or (WP_012788496.1 and WP_012794719.1) | -
METS | 5-Methyltetrahydrofolate + L-Homocysteine → L-Methionine + 5,6,7,8-Tetrahydrofolate | cytosol | 2.1.1.13 | WP_012788565.1 or WP_012794049.1 | -
Homoserine O-succinyltransferase | L-Homoserine + Succinyl-CoA → CoA + O-Succinyl-L-homoserine | cytosol | 2.3.1.46 | - | -
O-succinylhomoserine lyase (H2S) | Hydrogen sulfide + O-Succinyl-L-homoserine → H+ + L-Homocysteine + Succinate | cytosol | 2.5.1.48 | WP_012788168.1 | -
O succinylhomoserine lyase  elimination   reversible | H2O + O-Succinyl-L-homoserine → 2-Oxobutanoate + H+ + Ammonium + Succinate | cytosol | 4.2.99.9 | WP_012788168.1 or (WP_012788168.1 and WP_012791367.1) | -

Subsystem: Methionine Metabolism